Pathway: Propanoate metabolism - Methanosarcina thermophila TM-1
KEGG pathway mthr00640
Organism: Methanosarcina thermophila TM-1 (Prokaryotes > Archaea > Methanobacteriota > Methanosarcina)
Genes are placed on KEGG's reference pathway by orthology. The organism may not use every step.
Class: Metabolism > Carbohydrate metabolism

Reactions:
- Propanoyl-CoA <=> Propionyladenylate. Propionyladenylate + CoA <=> AMP + Propanoyl-CoA (R00926, EC 6.2.1.1). Catalysed by acetyl-CoA synthetase: MSTHT_0827.
- Propionyladenylate <=> Propanoate. ATP + Propanoate <=> Diphosphate + Propionyladenylate (R01354, EC 6.2.1.1). Catalysed by acetyl-CoA synthetase: MSTHT_0827.
- Propanoate <=> Propanoyl-CoA. ATP + Propanoate + CoA <=> ADP + Orthophosphate + Propanoyl-CoA (R00920, EC 6.2.1.13). Catalysed by acetate---CoA ligase (ADP-forming) subunit alpha: MSTHT_1022; acetate---CoA ligase (ADP-forming) subunit beta: MSTHT_1039.
- Propanoyl-CoA => 2-Oxobutanoate. 2 Oxidized ferredoxin + 2-Oxobutanoate + CoA <=> 2 Reduced ferredoxin + Propanoyl-CoA + CO2 + 2 H+ (R01199, EC 1.2.7.1). Catalysed by pyruvate ferredoxin oxidoreductase alpha subunit: MSTHT_1843; pyruvate ferredoxin oxidoreductase beta subunit: MSTHT_0761, MSTHT_1842; pyruvate ferredoxin oxidoreductase delta subunit: MSTHT_1844; pyruvate ferredoxin oxidoreductase gamma subunit: MSTHT_1845.
- Propanoyl phosphate <=> Propanoyl-CoA. Propanoyl-CoA + Orthophosphate <=> Propanoyl phosphate + CoA (R00921, EC 2.3.1.8). Catalysed by phosphate acetyltransferase: MSTHT_1037.
- Propanoate <=> Propanoyl phosphate. ATP + Propanoate <=> ADP + Propanoyl phosphate (R01353, EC 2.7.2.1). Catalysed by acetate kinase: MSTHT_1038.
- beta-Alanine <=> 3-Oxopropanoate. beta-Alanine + 2-Oxoglutarate <=> 3-Oxopropanoate + L-Glutamate (R00908, EC 2.6.1.19). Catalysed by 4-aminobutyrate aminotransferase: MSTHT_0382.

Compounds on the reference map, across all species:
Acetyl-CoA; Succinate; Thiamin diphosphate; Malonyl-CoA; Succinyl-CoA; beta-Alanine; Propanoyl-CoA; 2-Oxobutanoate; Glycerone phosphate; Propanoate; (S)-Lactate; 3-Oxopropanoate; (S)-Lactaldehyde; Propanal; Acrylic acid; Methylglyoxal; Propane-1,2-diol; (S)-Methylmalonyl-CoA; Propynoate; Lactoyl-CoA; Propenoyl-CoA; 3-Hydroxypropanoate; (R)-Methylmalonyl-CoA; Methylmalonate; 2-Methylcitrate; beta-Alanyl-CoA; Propanoyl phosphate; (Z)-But-2-ene-1,2,3-tricarboxylate; (2S,3R)-3-Hydroxybutane-1,2,3-tricarboxylate; Hydroxyacetone; 3-Hydroxypropionyl-CoA; Propane-1-ol; Propionyladenylate; 2-Hydroxybutanoic acid; 3-Oxopropionyl-CoA; (S)-Methylmalonate semialdehyde; Enzyme N6-(lipoyl)lysine; Enzyme N6-(dihydrolipoyl)lysine; 2-(alpha-Hydroxypropyl)thiamine diphosphate; Enzyme N6-(S-propyldihydrolipoyl)lysine; 2-Methyl-trans-aconitate

Related pathways:
- Glycolysis / Gluconeogenesis; Citrate cycle (TCA cycle); Glycine, serine and threonine metabolism; Cysteine and methionine metabolism; Valine, leucine and isoleucine degradation; beta-Alanine metabolism; Pyruvate metabolism; C5-Branched dibasic acid metabolism; Pantothenate and CoA biosynthesis
